Organism: Streptomyces lydicus. Proteins placed by automatic annotation (unreviewed entries).

Other members. Genes: SL103_10270 (A0A1D7VII4), SL103_27135 (A0A1D7VRM6)

Pathway: mycobactin biosynthesis (siderophore biosynthesis) in Streptomyces lydicus.
